AGORA2 uncultured Ruminococcus sp ERR1022403: Nucleotide salvage pathway
Organism: uncultured Ruminococcus sp ERR1022403
3 reactions and 5 genes.

reaction | equation | compartment | EC | gene rule | PMID
Guanine Phosphoribosyltransferase | Guanine + 5-Phospho-alpha-D-ribose 1-diphosphate → GMP + Diphosphate | cytosol | 2.4.2.22, 2.4.2.7, 2.4.2.8 | uncultured_Ruminococcus_sp_ERR1022403.RAST.CDS.1188 or uncultured_Ruminococcus_sp_ERR1022403.RAST.CDS.1004 | -
Hypoxanthine Phosphoribosyltransferase (Hypoxanthine) | Hypoxanthine + 5-Phospho-alpha-D-ribose 1-diphosphate → IMP + Diphosphate | cytosol | 2.4.2.8 | uncultured_Ruminococcus_sp_ERR1022403.RAST.CDS.1188 or uncultured_Ruminococcus_sp_ERR1022403.RAST.CDS.1004 | -
uracil phosphoribosyltransferase | 5-Phospho-alpha-D-ribose 1-diphosphate + uracil → Diphosphate + UMP | cytosol | 2.4.2.9 | (uncultured_Ruminococcus_sp_ERR1022403.RAST.CDS.3813 or uncultured_Ruminococcus_sp_ERR1022403.RAST.CDS.4162) and uncultured_Ruminococcus_sp_ERR1022403.RAST.CDS.3477 | -